Organism: Sus scrofa

Ligands in cell-cell communication lists:
- SEMA4D: listed by ConnectomeDB2025; inferred from the human pair; PMID 11114375, 12882840, 17244710

Receptor: CD72